One subsystem of Gut microbiome atlas model msp_1051, a genome-scale metabolic model of unclassified Gordonibacter (metagenomic species pangenome msp_1051): 14 reactions.
The model file names no subsystems; reactions are grouped by the subsystem or pathway that their identifiers have in BiGG, VMH, KEGG or MetaCyc, so a group may be only a fragment of its pathway.

1. ATP:L-aspartate 4-phosphotransferase, EC 2.7.2.4
   ATP + L-Aspartate + H+ <=> ADP + 4-Phospho-L-aspartate  (cytosol)

2. L-Aspartate-4-semialdehyde:NADP+ oxidoreductase (phosphorylating), EC 1.2.1.11
   NADP + Phosphate + L-Aspartate4-semialdehyde <=> NADPH + 4-Phospho-L-aspartate  (cytosol)

3. L-O-Phosphoserine phosphohydrolase, EC 3.1.3.3
   H2O + phosphoserine => Phosphate + L-Serine + H+  (cytosol)

4. L-serine ammonia-lyase, EC 4.2.1.13, 4.3.1.15, 4.3.1.17, 4.3.1.19
   L-Serine => NH3 + Pyruvate  (cytosol)

5. 5,10-Methylenetetrahydrofolate:glycine hydroxymethyltransferase, EC 2.1.2.1
   H2O + Glycine + 5-10-Methylenetetrahydrofolate <=> L-Serine + Tetrahydrofolate  (cytosol)

6. L-Serine hydro-lyase (adding indoleglycerol-phosphate), EC 4.2.1.20
   L-Serine + Indoleglycerol phosphate => H2O + L-Tryptophan + Glyceraldehyde3-phosphate  (cytosol)

7. Sarcosine:oxygen oxidoreductase (demethylating), EC 1.5.3.1
   H2O + O2 + Sarcosine => H2O2 + Glycine + Formaldehyde  (cytosol)

8. L-Threonine acetaldehyde-lyase, EC 4.1.2.5
   Glycine + Acetaldehyde => L-Threonine  (cytosol)

9. ATP:L-homoserine O-phosphotransferase, EC 2.7.1.39
   ATP + L-Homoserine => ADP + O-Phospho-L-homoserine  (cytosol)

10. O-Phospho-L-homoserine phospho-lyase (adding water), EC 4.2.3.1, 4.2.99.2
   H2O + O-Phospho-L-homoserine => Phosphate + H+ + L-Threonine  (cytosol)

11. L-Allothreonine acetaldehyde-lyase, EC 4.1.2.5
   L-Allothreonine => Glycine + Acetaldehyde  (cytosol)

12. 3-Phospho-D-glycerate:NAD+ 2-oxidoreductase, EC 1.1.1.95
   NADH + H+ + 3-Phosphonooxypyruvate => NAD + 3-Phosphoglycerate  (cytosol)

13. 3-Phosphoserine:2-oxoglutarate aminotransferase, EC 2.6.1.52
   2-Oxoglutarate + phosphoserine <=> L-Glutamate + 3-Phosphonooxypyruvate  (cytosol)

14. L-2,4-diaminobutyrate:2-oxoglutarate 4-aminotransferase, EC 2.6.1.76
   L-Glutamate + L-Aspartate4-semialdehyde <=> 2-Oxoglutarate + L-2,4-Diaminobutyrate  (cytosol)

Subsystem: Glycine, serine and threonine metabolism